Selenocompound metabolism in unclassified Clostridiales 4 (metagenomic species pangenome msp_1905)
Subsystem of Gut microbiome atlas model msp_1905, a genome-scale metabolic model of unclassified Clostridiales 4 (metagenomic species pangenome msp_1905). It holds 3 reactions.
The model file names no subsystems; reactions are grouped by the subsystem or pathway that their identifiers have in BiGG, VMH, KEGG or MetaCyc, so a group may be only a fragment of its pathway.

- H2O + Selenomethionine <-> NH3 + 2-Oxobutyrate + Methaneselenol in the cytosol. Selenomethionine methanethiol-lyase (deaminating) (EC 4.4.1.11), no gene assigned.
- H2O + Selenocystathionine -> NH3 + Pyruvate + Selenohomocysteine in the cytosol. Selenocystathionine L-homocysteine-lyase (deaminating) (EC 4.4.1.8), no gene assigned.
- 3 NADPH + 3 H+ + Selenite -> 3 H2O + 3 NADP + Selenide in the cytosol. Hydrogen selenide:NADP+ oxidoreductase (EC 1.8.1.-), no gene assigned.